# Lysine biosynthesis - Actinomycetospora sp. NBC_00405
KEGG pathway acty00300
Organism: Actinomycetospora sp. NBC_00405 (Prokaryotes > Bacteria > Actinomycetota > Actinomycetospora)
Genes are placed on KEGG's reference pathway by orthology. The organism may not use every step.
Class: Metabolism > Amino acid metabolism

[Lysine biosynthesis, succinyl-DAP pathway, aspartate => lysine (module M00016, complete in this genome)]
1) L-Aspartate => 4-Phospho-L-aspartate. ATP + L-Aspartate <=> ADP + 4-Phospho-L-aspartate (R00480, EC 2.7.2.4). Catalysed by aspartate kinase: OG774_18715.
2) 4-Phospho-L-aspartate => L-Aspartate 4-semialdehyde. L-Aspartate 4-semialdehyde + Orthophosphate + NADP+ <=> 4-Phospho-L-aspartate + NADPH + H+ (R02291, EC 1.2.1.11). Catalysed by aspartate-semialdehyde dehydrogenase: OG774_18710.
3) L-Aspartate 4-semialdehyde => (2S,4S)-4-Hydroxy-2,3,4,5-tetrahydrodipicolinate. L-Aspartate 4-semialdehyde + Pyruvate <=> (2S,4S)-4-Hydroxy-2,3,4,5-tetrahydrodipicolinate + H2O (R10147, EC 4.3.3.7). Catalysed by 4-hydroxy-tetrahydrodipicolinate synthase: dapA (OG774_03310), OG774_28705.
4) (2S,4S)-4-Hydroxy-2,3,4,5-tetrahydrodipicolinate => 2,3,4,5-Tetrahydrodipicolinate. 2,3,4,5-Tetrahydrodipicolinate + NAD+ + H2O <=> (2S,4S)-4-Hydroxy-2,3,4,5-tetrahydrodipicolinate + NADH + H+ (R04198, EC 1.17.1.8). Catalysed by 4-hydroxy-tetrahydrodipicolinate reductase: dapB (OG774_10260). Alternatively: 2,3,4,5-Tetrahydrodipicolinate + NADP+ + H2O <=> (2S,4S)-4-Hydroxy-2,3,4,5-tetrahydrodipicolinate + NADPH + H+ (R04199, EC 1.17.1.8). Catalysed by 4-hydroxy-tetrahydrodipicolinate reductase: dapB.
5) 2,3,4,5-Tetrahydrodipicolinate => N-Succinyl-2-L-amino-6-oxoheptanedioate. Succinyl-CoA + 2,3,4,5-Tetrahydrodipicolinate + H2O <=> CoA + N-Succinyl-2-L-amino-6-oxoheptanedioate (R04365, EC 2.3.1.117). Catalysed by 2,3,4,5-tetrahydropyridine-2,6-dicarboxylate N-succinyltransferase: dapD (OG774_27095).
6) N-Succinyl-2-L-amino-6-oxoheptanedioate <=> N-Succinyl-LL-2,6-diaminoheptanedioate. N-Succinyl-LL-2,6-diaminoheptanedioate + 2-Oxoglutarate <=> N-Succinyl-2-L-amino-6-oxoheptanedioate + L-Glutamate (R04475, EC 2.6.1.17). Catalysed by acetylornithine/N-succinyldiaminopimelate aminotransferase: OG774_03615; N-succinyldiaminopimelate aminotransferase: OG774_25025.
7) N-Succinyl-LL-2,6-diaminoheptanedioate => LL-2,6-Diaminoheptanedioate. N-Succinyl-LL-2,6-diaminoheptanedioate + H2O <=> Succinate + LL-2,6-Diaminoheptanedioate (R02734, EC 3.5.1.18). Catalysed by succinyl-diaminopimelate desuccinylase: OG774_03410, dapE (OG774_27105).
8) LL-2,6-Diaminoheptanedioate <=> meso-2,6-Diaminoheptanedioate (R02735, EC 5.1.1.7). Catalysed by diaminopimelate epimerase: dapF (OG774_09850).
9) meso-2,6-Diaminoheptanedioate => L-Lysine. meso-2,6-Diaminoheptanedioate <=> L-Lysine + CO2 (R00451, EC 4.1.1.20). Catalysed by diaminopimelate decarboxylase: lysA (OG774_12045).

[Further reactions]
meso-2,6-Diaminoheptanedioate => UDP-N-acetylmuramoyl-L-alanyl-gamma-D-glutamyl-meso-2,6-diaminopimelate. ATP + UDP-N-acetylmuramoyl-L-alanyl-D-glutamate + meso-2,6-Diaminoheptanedioate <=> ADP + Orthophosphate + UDP-N-acetylmuramoyl-L-alanyl-gamma-D-glutamyl-meso-2,6-diaminopimelate (R02788, EC 6.3.2.13). Catalysed by UDP-N-acetylmuramoyl-L-alanyl-D-glutamate--2,6-diaminopimelate ligase: OG774_03200.
UDP-N-acetylmuramoyl-L-alanyl-gamma-D-glutamyl-meso-2,6-diaminopimelate => UDP-N-acetylmuramoyl-L-alanyl-D-glutamyl-6-carboxy-L-lysyl-D-alanyl-D-alanine. ATP + UDP-N-acetylmuramoyl-L-alanyl-gamma-D-glutamyl-meso-2,6-diaminopimelate + D-Alanyl-D-alanine <=> ADP + Orthophosphate + UDP-N-acetylmuramoyl-L-alanyl-D-glutamyl-6-carboxy-L-lysyl-D-alanyl-D-alanine (R04617, EC 6.3.2.10). Catalysed by UDP-N-acetylmuramoyl-tripeptide--D-alanyl-D-alanine ligase: OG774_03205.
L-Homoserine <=> L-Aspartate 4-semialdehyde. L-Homoserine + NAD+ <=> L-Aspartate 4-semialdehyde + NADH + H+ (R01773, EC 1.1.1.3). Catalysed by homoserine dehydrogenase: OG774_12040.
L-Homoserine <=> L-Aspartate 4-semialdehyde. L-Homoserine + NADP+ <=> L-Aspartate 4-semialdehyde + NADPH + H+ (R01775, EC 1.1.1.3). Catalysed by homoserine dehydrogenase: OG774_12040.

[Modules complete in this genome]
Lysine biosynthesis, succinyl-DAP pathway, aspartate => lysine (M00016)
